MapMan bin: Lipid metabolism > lipid trafficking > endoplasmic reticulum-plastid lipid transfer > phospholipid transverse translocation > ALA-ALIS flippase complex > regulatory component ALIS
Species: Beta vulgaris subsp. vulgaris
Database: MapMan bin assignment (MapMan store resource 534)
Identifier: 5.7.3.1.1.2
Parent bin: Lipid metabolism > lipid trafficking > endoplasmic reticulum-plastid lipid transfer > phospholipid transverse translocation > ALA-ALIS flippase complex

Genes assigned to this bin (2):
- bv2_047710_fecm
- bv4_084660_swcq
